# Glycerolipid metabolism - Dehalogenimonas formicexedens
KEGG pathway dfo00561
Organism: Dehalogenimonas formicexedens (Prokaryotes > Bacteria > Chloroflexota > Dehalogenimonas)
Projected from a reference pathway through KEGG orthologs, so not all of it need apply to this organism.
Class: Metabolism > Lipid metabolism

Reactions
  1-Acyl-sn-glycerol 3-phosphate => Phosphatidate. Phosphatidate + CoA <=> 1-Acyl-sn-glycerol 3-phosphate + Acyl-CoA (R02241, EC 2.3.1.51). Catalysed by 1-acyl-sn-glycerol-3-phosphate acyltransferase: plsC (Dform_01849).
  1-Acylglycerol => Glycerol. 1-Acylglycerol + H2O <=> Glycerol + Fatty acid (R01351, EC 3.1.1.23). Catalysed by acylglycerol lipase: Dform_01093.
  Acyl phosphate + sn-Glycerol 3-phosphate => 1-Acyl-sn-glycerol 3-phosphate. Acyl phosphate + sn-Glycerol 3-phosphate <=> 1-Acyl-sn-glycerol 3-phosphate + Orthophosphate (R12241, EC 2.3.1.275). Catalysed by acyl phosphate:glycerol-3-phosphate acyltransferase: plsY (Dform_00022), plsY (Dform_00333), plsY (Dform_00768), plsY (Dform_01575), Dform_01584, plsY (Dform_02194).
  D-Glycerate => 3-Phospho-D-glycerate. ATP + D-Glycerate <=> ADP + 3-Phospho-D-glycerate (R01514, EC 2.7.1.31). Catalysed by D-glycerate 3-kinase: Dform_00384.
  Acyl-[acyl-carrier protein] => Acyl phosphate. Acyl-[acyl-carrier protein] + Orthophosphate <=> Acyl phosphate + Acyl-carrier protein (R12240, EC 2.3.1.274). Catalysed by phosphate acyltransferase: plsX (Dform_00694).
